One subsystem of EMBL GEMs Paenibacillus sanguinis 2301083 DSM 16941, a genome-scale metabolic model of Paenibacillus sanguinis 2301083 DSM 16941: 12 reactions and 6 genes.
The model file names no subsystems; reactions are grouped by the subsystem or pathway that their identifiers have in BiGG, VMH, KEGG or MetaCyc, so a group may be only a fragment of its pathway.

reaction | equation | compartment | EC | gene rule | PMID
3  nucleotidase  3  AMP | H2O + 3'-AMP => Adenosine + Phosphate | cytosol | 3.1.3.6 | WP_083930097.1 | -
3  nucleotidase  3  UMP | H2O + 3'-UMP => Phosphate + Uridine | cytosol | 3.1.3.6 | WP_083930097.1 | -
3  nucleotidase  3  cMP | H2O + 3'-cmp => Cytidine + Phosphate | cytosol | 3.1.3.6 | WP_083930097.1 | -
3  nucleotidase  guanosine 3  phosphate | H2O + 3'-GMP => Guanosine + Phosphate | cytosol | 3.1.3.6 | WP_083930097.1 | -
NAD kinase  GTP | GTP + NAD+ => GDP + H+ + NADP+ | cytosol | 2.7.1.23 | WP_026263607.1 | -
NAD kinase  dATP | DATP + NAD+ => DADP + H+ + NADP+ | cytosol | 2.7.1.23 | WP_026263607.1 | -
NAD kinase  dGTP | DGTP + NAD+ => DGDP + H+ + NADP+ | cytosol | 2.7.1.23 | WP_026263607.1 | -
NAD kinase  dCTP | DCTP + NAD+ => DCDP + H+ + NADP+ | cytosol | 2.7.1.23 | WP_026263607.1 | -
NAD kinase  dTTP | DTTP + NAD+ => DTDP + H+ + NADP+ | cytosol | 2.7.1.23 | WP_026263607.1 | -
Phosphoribosylformylglycinamidine synthase | ATP + N2-Formyl-N1-(5-phospho-D-ribosyl)glycinamide + L-Glutamine + H2O => ADP + 2-(Formamido)-N1-(5-phospho-D-ribosyl)acetamidine + L-Glutamate + 2 H+ + Phosphate | cytosol | 6.3.5.3 | WP_018753696.1 and WP_018753697.1 and WP_018753698.1 | -
Phosphoribosylaminoimidazole synthetase | ATP + 2-(Formamido)-N1-(5-phospho-D-ribosyl)acetamidine => ADP + 5-amino-1-(5-phospho-D-ribosyl)imidazole + H+ + Phosphate | cytosol | 6.3.3.1 | WP_026263596.1 | -
Uricase | 2 H2O + O2 + Urate => Allantoin + CO2 + Hydrogen peroxide | cytosol | 1.7.3.3 | - | -

Genes: WP_083930097.1, WP_026263607.1, WP_026263596.1, WP_018753696.1, WP_018753697.1, WP_018753698.1

Subsystem: Nucleotides and nucleic acids